16bestgem Nannochloropsis gaditana: purine deoxyribonucleosides degradation I
Organism: Microchloropsis gaditana
4 reactions and 6 genes.

- 2'-deoxyadenosine + H2O + H+ → 2'-deoxyinosine + ammonium in the cytosol. adenosine deaminase, encoded by (Naga_100781g2) or (Naga_100106g16) or (Naga_100062g10 and Naga_100013g20) or (Naga_100062g10) or (Naga_100013g20) or (Naga_100002g158).
- 2'-deoxyinosine + phosphate ⇌ hypoxanthine + 2-deoxy-α-D-ribose 1-phosphate in the cytosol. Deoxyinosine:orthophosphate ribosyltransferase, encoded by Naga_100004g47.
- 2'-deoxyadenosine + phosphate ⇌ adenine + 2-deoxy-α-D-ribose 1-phosphate in the cytosol. Deoxyadenosine:orthophosphate ribosyltransferase, encoded by Naga_100004g47.
- 2'-deoxyguanosine + phosphate ⇌ guanine + 2-deoxy-α-D-ribose 1-phosphate in the cytosol. Deoxyguanosine:orthophosphate ribosyltransferase, encoded by Naga_100004g47.